Pyruvate metabolism in Nitratireductor indicus C115
Subsystem of EMBL GEMs Nitratireductor indicus C115, a genome-scale metabolic model of Nitratireductor indicus C115. It holds 10 reactions and 11 genes.
The model file names no subsystems; reactions are grouped by the subsystem or pathway that their identifiers have in BiGG, VMH, KEGG or MetaCyc, so a group may be only a fragment of its pathway.

reaction | equation | compartment | EC | gene rule | PMID
Acetate kinase | Acetate + ATP <=> Acetyl phosphate + ADP | cytosol | 2.7.2.15 | WP_009450493.1 | -
Phosphotransacetylase | Acetyl-CoA + Phosphate <=> Acetyl phosphate + CoA | cytosol | 2.3.1.8 | WP_009450494.1 or WP_009755770.1 | -
Acetyl-CoA synthetase | Acetate + ATP + CoA => Acetyl-CoA + AMP + Diphosphate | cytosol | 6.2.1.1 | WP_009450675.1 or WP_009451891.1 | -
Succinyl-CoA:acetate CoA transferase | Acetate + Succinyl-CoA <=> Acetyl-CoA + Succinate | cytosol | 2.8.3.18 | WP_009755641.1 | -
Aldose reductase (acetol) | Acetol + H+ + NADPH => (S)-Propane-1,2-diol + NADP+ | cytosol | - | - | -
D-Lactaldehyde NAD+ oxidoreductase (glutathione-formylating) | Reduced glutathione + D-Lactaldehyde + NAD+ <=> H+ + (R)-S-Lactoylglutathione + NADH | cytosol | - | WP_009449742.1 or WP_009451766.1 | -
Oxaloacetate decarboxylase | H+ + Oxaloacetate => CO2 + Pyruvate | cytosol | 4.1.1.3 | WP_009450334.1 | -
Pyruvate decarboxylase | H+ + Pyruvate => Acetaldehyde + CO2 | cytosol | 4.1.1.1 | WP_009449742.1 | -
Alcohol dehydrogenase  reverse rxn  acetaldehyde   ethanol | Acetaldehyde + H+ + NADH => Ethanol + NAD+ | cytosol | 1.1.1.71 | WP_040672457.1 | -
Alcohol dehydrogenase (ethanol) | Ethanol + NAD+ <=> Acetaldehyde + H+ + NADH | cytosol | 1.1.1.71 | WP_009451766.1 or WP_009756282.1 or WP_040672457.1 | -

Genes: WP_009450493.1, WP_009450675.1, WP_009451891.1, WP_040672457.1, WP_009451766.1, WP_009756282.1, WP_009449742.1, WP_009450334.1, WP_009450494.1, WP_009755770.1, WP_009755641.1